MapMan bin: Photosynthesis > photophosphorylation > photosystem II > PS-II complex > reaction center complex > component D1/PsbA
Species: Zea mays
Database: MapMan bin assignment (MapMan store resource 537)
Identifier: 1.1.1.2.1.1
Parent bin: Photosynthesis > photophosphorylation > photosystem II > PS-II complex > reaction center complex

Genes assigned to this bin (2):
- Zm00001d000417
- psbA (photosystem II protein D1)
